Organism: Prasinoderma coloniale
Source: MapMan bin assignment (PLAZA 5.0)

Genes assigned to this bin (1):
- PRCOL_00006540

MapMan bin: Vesicle trafficking > post-Golgi trafficking > clathrin coated vesicle (CCV) machinery > AP-1 trans-Golgi network cargo adaptor complex > medium subunit mu (AP1M)
Identifier: 22.3.1.2.3
Parent bin: Vesicle trafficking > post-Golgi trafficking > clathrin coated vesicle (CCV) machinery > AP-1 trans-Golgi network cargo adaptor complex
